unsaturated, even numbered fatty acid β-oxidation

Organism: Brassica oleracea var. capitata
Source: Boleracea_capitataCyc enzyme list, placed on PMN pathways by enzyme name (computationally predicted pathway/genome database)

Reaction steps:
1. a 2,3,4-saturated (3R)-3-hydroxyacyl-CoA <=> a 2,3,4-saturated (3S)-3-hydroxyacyl-CoA (EC 5.1.2.3; OHBUTYRYL-COA-EPIM-RXN)
   enzyme: 3-hydroxybutyryl-CoA epimerase, encoded by Bol021118, Bol021115, Bol007628, Bol012272, Bol033562, Bol008128, Bol019615
2. a 2,3,4-saturated (3R)-3-hydroxyacyl-CoA => a (2E)-2-enoyl-CoA + H2O (EC 4.2.1.119; RXN-7699)
   enzyme: D-specific enoyl-CoA hydratase, encoded by Bol025881, Bol025885, Bol027662
3. a (2E,4Z)-2,4-dienoyl-CoA + NADPH + H+ => a (3E)-3-enoyl-CoA + NADP+ (EC 1.3.1.124; RXN-7835)
   enzyme: 2,4-dienoyl-CoA reductase, encoded by Bol035490, Bol010266, Bol012305
4. a (3E)-3-enoyl-CoA <=> a (2E)-2-enoyl-CoA (EC 5.3.3.8; RXN-7836)
   enzyme: enoyl-CoA isomerase, encoded by Bol021118, Bol009936, Bol006838, Bol021115, Bol032303, Bol007628, Bol012272, Bol033562, Bol008128, Bol019615
5. a (2E)-2-enoyl-CoA + H2O <=> a 2,3,4-saturated (3S)-3-hydroxyacyl-CoA (EC 4.2.1.17; ENOYL-COA-HYDRAT-RXN)
   enzyme: enoyl-CoA hydratase, encoded by Bol021118, Bol021115, Bol007628, Bol012272, Bol033562, Bol008128, Bol019615
   follows step 2

Genes (16): Bol021118, Bol021115, Bol007628, Bol012272, Bol033562, Bol008128, Bol019615, Bol025881, Bol025885, Bol027662, Bol035490, Bol010266, Bol012305, Bol009936, Bol006838, Bol032303

Identifier: PWY-5138
Synonyms: fatty acid β-oxidation IV (unsaturated, even number)
Pathway class: Fatty Acid Degradation
Evidence in the reference record: computational

Summary (from the reference record of this pathway):
Some of the most prevalent fatty acids in lipid storage tissues, such as linoleate and α-linolenate, contain cis-double bonds on even-numbered carbons. When such fatty acids are processed by the first enzyme of the core β-oxidation pathway, short-chain acyl-CoA oxidase (see fatty acid β-oxidation II (peroxisome)), they are converted into a (2E,4Z)-2,4-dienoyl-CoA. This intermediate cannot proceed directly through the core β-oxidation pathway, and must be processed via either of two alternative routes. In the first route a (2E,4Z)-2,4-dienoyl-CoA enters the so called reductase/isomerase pathway, which involves the enzymes 2,4-dienoyl-CoA reductase and delta-3, delta2-enoyl-CoA isomerase. In this route the dienoyl-CoA is converted to a (2E)-2-enoyl-CoA, which can be processed further by the core β-oxidation pathway. Alternatively, a (2E,4Z)-2,4-dienoyl-CoA can be converted to a (2Z)-2-enoyl-CoA through one more cycle of core beta-oxidation pathway. A cis-2-enoyl-CoA cannot be completely degraded via the core β-oxidation pathway since its hydratation yields a 2,3,4-saturated (3R)-3-hydroxyacyl-CoA which is not a substrate for ENZRXN-12592. Thus, the D-3-hydroxyacyl-CoA enters the so called epimerase pathway that involves converting a 2,3,4-saturated (3R)-3-hydroxyacyl-CoA to a 2,3,4-saturated (3S)-3-hydroxyacyl-CoA by ENZRXN-12606. Alternatively, this conversion can be performed by two stereo-specific enoyl-CoA hydratases. The L-3-hydroxyacyl-CoA then returns to the core β-oxidation pathway for complete degradation. The ENZRXN-12609 and ENZRXN-12606 activities, together with two enzyme activities also found in the core β-oxidation pathway, namely ENZRXN-12601 (2-enoyl-CoA hydratase I) and ENZRXN-12592, are attributed to a single multifunctional protein (MFP). Studies in Cucumis sativus cotyledon suggested the epimerase pathway is much more effective than the reductase/isomerase pathway [PMID 1879422], whereas studies in Arabidopsis thaliana indicated that both pathways have a similar contribution [PMID 11080293].
